Selenocompound metabolism - Ischnura elegans (blue-tailed damselfly)
KEGG pathway iel00450
Organism: Ischnura elegans (blue-tailed damselfly) (Eukaryotes > Animals > Insects > other Insecta)
Projected from a reference pathway through KEGG orthologs, so not all of it need apply to this organism.
Class: Metabolism > Metabolism of other amino acids

Reactions
  L-Selenocysteine => L-Alanine + Hydrogen selenide. L-Selenocysteine + Reduced acceptor <=> Hydrogen selenide + L-Alanine + Acceptor (R03599, EC 4.4.1.16). Catalysed by selenocysteine lyase: LOC124159231 (124159231).
  Hydrogen selenide => Selenophosphoric acid. ATP + Hydrogen selenide + H2O <=> AMP + Selenophosphoric acid + Orthophosphate (R03595, EC 2.7.9.3). Catalysed by selenide, water dikinase: Sps1 (124170507).
  O-Phosphoseryl-tRNA(Sec) + Selenophosphoric acid => L-Selenocysteinyl-tRNA(Sec). O-Phosphoseryl-tRNA(Sec) + Selenophosphoric acid + H2O <=> L-Selenocysteinyl-tRNA(Sec) + 2 Orthophosphate (R08224, EC 2.9.1.2). Catalysed by O-phospho-L-seryl-tRNASec:L-selenocysteinyl-tRNA synthase: SecS (124155366).
  Selenate => Adenylyl selenate. ATP + Selenate <=> Diphosphate + Adenylyl selenate (R04929, EC 2.7.7.4). Catalysed by 3'-phosphoadenosine 5'-phosphosulfate synthase: Papss (124160251).
  Se-Methyl-L-selenocysteine => Methaneselenol. Se-Methyl-L-selenocysteine + H2O <=> Pyruvate + Ammonia + Methaneselenol (R09366, EC 4.4.1.1, 4.4.1.13). Catalysed by kynurenine---oxoglutarate transaminase / cysteine-S-conjugate beta-lyase / glutamine---phenylpyruvate transaminase: Kyat (124165066); cystathionine gamma-lyase: Cth (124172207).
  Se-Methyl-L-selenocysteine => Methylselenopyruvate. Se-Methyl-L-selenocysteine + 4-Methylthio-2-oxobutanoic acid <=> Methylselenopyruvate + L-Methionine (R09373, EC 2.6.1.-). Catalysed by kynurenine---oxoglutarate transaminase / cysteine-S-conjugate beta-lyase / glutamine---phenylpyruvate transaminase: Kyat.
  L-Selenocystathionine => Selenohomocysteine. L-Selenocystathionine + H2O <=> Selenohomocysteine + Ammonia + Pyruvate (R04941, EC 4.4.1.13). Catalysed by kynurenine---oxoglutarate transaminase / cysteine-S-conjugate beta-lyase / glutamine---phenylpyruvate transaminase: Kyat.
  L-Selenomethionine => Methaneselenol. L-Selenomethionine + H2O <=> Methaneselenol + Ammonia + 2-Oxobutanoate (R04770, EC 4.4.1.1). Catalysed by cystathionine gamma-lyase: Cth.
  L-Selenomethionine => Selenomethionyl-tRNA(Met). ATP + L-Selenomethionine + tRNA(Met) <=> AMP + Diphosphate + Selenomethionyl-tRNA(Met) (R04773, EC 6.1.1.10). Catalysed by methionyl-tRNA synthetase: MetRS-m (124154168), MetRS (124159273).
  Selenite => Hydrogen selenide. Hydrogen selenide + 3 NADP+ + 3 H2O <=> Selenite + 3 NADPH + 5 H+ (R03596, EC 1.8.1.9). Catalysed by thioredoxin reductase (NADPH): LOC124170689 (124170689), Trxr1 (124159341), LOC124171103 (124171103), LOC124171104 (124171104), LOC124171106 (124171106), 124171107, LOC124171108 (124171108).
  Methylselenic acid => Methaneselenol. 2 NADPH + 2 H+ + Methylselenic acid <=> 2 NADP+ + 2 H2O + Methaneselenol (R09372, EC 1.8.1.9). Catalysed by thioredoxin reductase (NADPH): LOC124170689, Trxr1, LOC124171103, LOC124171104, LOC124171106, 124171107, LOC124171108.
